Organism: Sinobaca qinghaiensis. Proteins placed by automatic annotation (unreviewed entries).

Sub-pathway: AMP from IMP
Step 1 of 2: adenylosuccinate synthase (EC 6.3.4.4). Genes: purA (ATL39_3376, A0A419UU40)
  IMP + L-aspartate + GTP = N(6)-(1,2-dicarboxyethyl)-AMP + GDP + phosphate + 2 H(+) [RHEA:15753]
Step 2 of 2: adenylosuccinate lyase (EC 4.3.2.2). Genes: ATL39_2656 (A0A419V063)
  N(6)-(1,2-dicarboxyethyl)-AMP = fumarate + AMP [RHEA:16853]
  (2S)-2-[5-amino-1-(5-phospho-beta-D-ribosyl)imidazole-4-carboxamido]succinate = 5-amino-1-(5-phospho-beta-D-ribosyl)imidazole-4-carboxamide + fumarate [RHEA:23920]

Pathway: AMP biosynthesis via de novo pathway (purine metabolism) in Sinobaca qinghaiensis.
